Cell wall organisation > hemicellulose > xyloglucan > modification and degradation > 1,2-beta-galactosidase
Oryza sativa Kitaake, MapMan bin assignment (PLAZA 5.0)

Identifier: 21.2.1.2.4
Parent bin: Cell wall organisation > hemicellulose > xyloglucan > modification and degradation

Genes assigned to this bin (1):
- OsKitaake01g418700
